Organism: Trogon melanurus. Proteins placed by automatic annotation (unreviewed entries).

Member: cholesterol 7-desaturase (EC 1.14.19.21). Genes: Daf36 (TROMEL_R02791, A0A7L0ELC5)
  cholesterol + NADPH + O2 + H(+) = 7-dehydrocholesterol + NADP(+) + 2 H2O [RHEA:45024]
  cholesterol + NADH + O2 + H(+) = 7-dehydrocholesterol + NAD(+) + 2 H2O [RHEA:51644]

Pathway: dafachronic acid biosynthesis (steroid hormone biosynthesis) in Trogon melanurus.
